Thyroid hormone biosynthesis in Sander lucioperca

Class: Hormone biosynthesis. Proteins placed by automatic annotation (unreviewed entries).

Member: NAD(P)H oxidase (H2O2-forming) (EC 1.6.3.1). Genes: duox (A0A8C9WT17)
  NADPH + O2 + H(+) = H2O2 + NADP(+) [RHEA:11260]
  NADH + O2 + H(+) = H2O2 + NAD(+) [RHEA:11264]
